Murein Biosynthesis in Roseivirga spongicola UST030701 084
Subsystem of EMBL GEMs Roseivirga spongicola UST030701 084, a genome-scale metabolic model of Roseivirga spongicola UST030701 084. It holds 10 reactions and 6 genes.
The model file names no subsystems; reactions are grouped by the subsystem or pathway that their identifiers have in BiGG, VMH, KEGG or MetaCyc, so a group may be only a fragment of its pathway.

1. N-Acetylneuraminate pyruvate-lyase (ACNPLYS), EC 2.5.1.56
   N-Acetyl-D-mannosamine + H2O + Phosphoenolpyruvate => N-Acetylneuraminate + Phosphate  (cytosol)
   Genes: WP_068217412.1

2. Murein D,D-carboxypeptidase (murein5p3p) (periplasm) (MDDCP5pp), EC 3.4.16.4
   H2O + Two linked disacharide pentapeptide and tripeptide murein units (uncrosslinked, middle of chain) => D-Alanine + Two linked disacharide tetrapeptide and tripeptide murein units (uncrosslinked, middle of chain)  (periplasm)

3. Murein polymerizing transglycosylase (MPTG)
   2 Undecaprenyl-diphospho-N-acetylmuramoyl-(N-acetylglucosamine)-L-ala-D-glu-meso-2,6-diaminopimeloyl-D-ala-D-ala [cytosol] => 2 H+ [cytosol] + 2 Undecaprenyl diphosphate [cytosol] + Two linked disacharide pentapeptide murein units (uncrosslinked, middle of chain) [periplasm]
   Genes: WP_068220972.1 or WP_068224045.1 or WP_084375644.1 or WP_084375737.1

4. Murein crosslinking transpeptidase 1A:(A2pm->D-ala) (periplasm) (MCTP1App)
   Two linked disacharide pentapeptide murein units (uncrosslinked, middle of chain) => D-Alanine + Two disacharide linked murein units, pentapeptide crosslinked tetrapeptide (A2pm->D-ala) (middle of chain)  (periplasm)
   Genes: WP_068217347.1 or WP_068224045.1

5. Murein D,D-carboxypeptidase (murein5px4p) (periplasm) (MDDCP1pp), EC 3.4.16.4
   H2O + Two disacharide linked murein units, pentapeptide crosslinked tetrapeptide (A2pm->D-ala) (middle of chain) => D-Alanine + Two disacharide linked murein units, tetrapeptide corsslinked tetrapeptide (A2pm->D-ala) (middle of chain)  (periplasm)

6. Murein crosslinking transpeptidase 1B:(A2pm->A2pm) (periplasm) (MCTP1Bpp)
   Two linked disacharide pentapeptide murein units (uncrosslinked, middle of chain) => D-Alanyl-D-alanine + Two disacharide linked murein units, pentapeptide corsslinked tripeptide (A2pm->A2pm) (middle of chain)  (periplasm)
   Genes: WP_068217347.1 or WP_068224045.1

7. Murein L,D-carboxypeptidase (murein5px3p) (periplasm) (MLDCP3App), EC 3.4.17.13
   H2O + Two disacharide linked murein units, pentapeptide corsslinked tripeptide (A2pm->A2pm) (middle of chain) => D-Alanyl-D-alanine + Two disacharide linked murein units, tripeptide crosslinked tripeptide (A2pm->A2pm) (middle of chain)  (periplasm)

8. Murein polymerizing transglycosylase 2 (three linked units) (MPTG2)
   Undecaprenyl-diphospho-N-acetylmuramoyl-(N-acetylglucosamine)-L-ala-D-glu-meso-2,6-diaminopimeloyl-D-ala-D-ala [cytosol] + Two linked disacharide pentapeptide murein units (uncrosslinked, middle of chain) [periplasm] => H+ [cytosol] + Undecaprenyl diphosphate [cytosol] + Three linked disacharide pentapeptide murein units (uncrosslinked, middle of chain) [periplasm]
   Genes: WP_068224045.1 or WP_084375644.1

9. Murein crosslinking transpeptidase 1A:(A2pm->D-ala) (periplasm) (MCTP2App)
   Three linked disacharide pentapeptide murein units (uncrosslinked, middle of chain) => 2 D-Alanine + Three disacharide linked murein units (pentapeptide crosslinked tetrapeptide (A2pm->D-ala) tetrapeptide corsslinked tetrapeptide (A2pm->D-ala)) (middle of chain)  (periplasm)
   Genes: WP_068217347.1 or WP_068224045.1

10. Murein D,D-carboxypeptidase (murein5px4px4p) (periplasm) (MDDCP2pp), EC 3.4.16.4
   H2O + Three disacharide linked murein units (pentapeptide crosslinked tetrapeptide (A2pm->D-ala) tetrapeptide corsslinked tetrapeptide (A2pm->D-ala)) (middle of chain) => D-Alanine + Three disacharide linked murein units (tetrapeptide crosslinked tetrapeptide (A2pm->D-ala) & tetrapeptide corsslinked tetrapeptide (A2pm->D-ala)) (middle of chain)  (periplasm)